Organism: Mus musculus (translated from human by orthology)
Evidence: text mining, prediction, high-throughput screens or automatic expansion of pathway diagrams; not curated as such by hand

Text-mined or predicted regulation:
1. Transcription factors without a cited paper, each regulates transcription of [this gene product]: Cebpz [ReMap, DoRothEA confidence D]; Ctcf, E2f1, Foxa1, Stat1, Tal1 [PAZAR, DoRothEA confidence D]; Fos, Nfya, Nfyb, Sp1 [ENCODE-proximal]; Irf3 [ENCODE-proximal, ReMap, DoRothEA confidence D]

Target: Sarnp
Identifier: Q9D1J3
Protein name: SAP domain-containing ribonucleoprotein